Lipopolysaccharide Biosynthesis / Recycling in Pseudosphingobacterium domesticum DSM 18733
Subsystem of EMBL GEMs Pseudosphingobacterium domesticum DSM 18733, a genome-scale metabolic model of Pseudosphingobacterium domesticum DSM 18733. It holds 11 reactions and 11 genes.
The model file names no subsystems; reactions are grouped by the subsystem or pathway that their identifiers have in BiGG, VMH, KEGG or MetaCyc, so a group may be only a fragment of its pathway.

1. 3-deoxy -D-manno-octulosonic -acid 8-phosphate synthase, EC 2.5.1.55
   D-Arabinose 5-phosphate + H2O + Phosphoenolpyruvate → 3-Deoxy-D-manno-octulosonate 8-phosphate + Phosphate  (cytosol)
   Genes: WP_093317868.1

2. 3-deoxy-manno-octulosonate-8-phosphatase, EC 3.1.3.45
   H2O + 3-Deoxy-D-manno-octulosonate 8-phosphate → 3-Deoxy-D-manno-2-octulosonate + Phosphate  (cytosol)
   Genes: WP_093323991.1

3. 3-deoxy-manno-octulosonate cytidylyltransferase, EC 2.7.7.38
   CTP + 3-Deoxy-D-manno-2-octulosonate → CMP-3-deoxy-D-manno-octulosonate + Diphosphate  (cytosol)
   Genes: WP_093318445.1

4. 3-deoxy-D-manno-octulosonic acid transferase, EC 2.4.99.12
   CMP-3-deoxy-D-manno-octulosonate + 2,3,2'3'-Tetrakis(beta-hydroxymyristoyl)-D-glucosaminyl-1,6-beta-D-glucosamine 1,4'-bisphosphate → CMP + H+ + KDO-lipid IV(A)  (cytosol)
   Genes: WP_093327026.1

5. 3-deoxy-D-manno-octulosonic acid transferase, EC 2.4.99.13
   CMP-3-deoxy-D-manno-octulosonate + KDO-lipid IV(A) → CMP + H+ + KDO(2)-lipid IV(A)  (cytosol)
   Genes: WP_093327026.1

6. UDP-N-acetylglucosamine acyltransferase, EC 2.3.1.129
   (R)-3-Hydroxytetradecanoyl-[acyl-carrier protein] + UDP-N-acetyl-D-glucosamine ⇌ Acyl carrier protein + UDP-3-O-(3-hydroxytetradecanoyl)-N-acetylglucosamine  (cytosol)
   Genes: WP_093328665.1 or (WP_093326132.1 and WP_093328665.1)

7. UDP-3-O-acetylglucosamine deacetylase, EC 3.5.1.108
   H2O + UDP-3-O-(3-hydroxytetradecanoyl)-N-acetylglucosamine → Acetate + UDP-3-O-(3-hydroxytetradecanoyl)-D-glucosamine  (cytosol)
   Genes: WP_093328667.1

8. UDP-3-O-(3-hydroxymyristoyl)glucosamine acyltransferase, EC 2.3.1.191
   (R)-3-Hydroxytetradecanoyl-[acyl-carrier protein] + UDP-3-O-(3-hydroxytetradecanoyl)-D-glucosamine → Acyl carrier protein + H+ + UDP-2,3-bis(3-hydroxytetradecanoyl)glucosamine  (cytosol)
   Genes: WP_093328670.1

9. Lipid A disaccaride synthase, EC 2.4.1.182
   2,3-Bis(3-hydroxytetradecanoyl)-beta-D-glucosaminyl 1-phosphate + UDP-2,3-bis(3-hydroxytetradecanoyl)glucosamine → H+ + Lipid A Disaccharide + UDP  (cytosol)
   Genes: WP_093330398.1

10. Tetraacyldisaccharide 4'kinase, EC 2.7.1.130
   ATP + Lipid A Disaccharide → ADP + H+ + 2,3,2'3'-Tetrakis(beta-hydroxymyristoyl)-D-glucosaminyl-1,6-beta-D-glucosamine 1,4'-bisphosphate  (cytosol)
   Genes: WP_093331751.1

11. UDP-sugar hydrolase, EC 3.6.1.54
   H2O + UDP-2,3-bis(3-hydroxytetradecanoyl)glucosamine → 2 H+ + 2,3-Bis(3-hydroxytetradecanoyl)-beta-D-glucosaminyl 1-phosphate + UMP  (cytosol)
   Genes: WP_093328851.1